Organism: Paracoccus litorisediminis. Proteins placed by automatic annotation (unreviewed entries).

Member: 4-hydroxybenzoate polyprenyltransferase (EC 2.5.1.39). Genes: ubiA (GL300_06760, A0A844HMN2)
  all-trans-octaprenyl diphosphate + 4-hydroxybenzoate = 4-hydroxy-3-(all-trans-octaprenyl)benzoate + diphosphate [RHEA:27782]
Member: 2-methoxy-6-polyprenyl-1,4-benzoquinol methylase (EC 2.1.1.201); demethylmenaquinone methyltransferase (EC 2.1.1.163). Genes: ubiE (GL300_01970, A0A844HEW3)
  a 2-methoxy-6-(all-trans-polyprenyl)benzene-1,4-diol + S-adenosyl-L-methionine = a 5-methoxy-2-methyl-3-(all-trans-polyprenyl)benzene-1,4-diol + S-adenosyl-L-homocysteine + H(+) [RHEA:28286]
  a 2-demethylmenaquinol + S-adenosyl-L-methionine = a menaquinol + S-adenosyl-L-homocysteine + H(+) [RHEA:42640]
Member: 3-demethylubiquinol 3-O-methyltransferase (EC 2.1.1.64); 2-polyprenyl-6-hydroxyphenol methylase (EC 2.1.1.222). Genes: ubiG (GL300_22500, A0A844HWS9)
  a 3-demethylubiquinol + S-adenosyl-L-methionine = a ubiquinol + S-adenosyl-L-homocysteine + H(+) [RHEA:44380]
  a 3-(all-trans-polyprenyl)benzene-1,2-diol + S-adenosyl-L-methionine = a 2-methoxy-6-(all-trans-polyprenyl)phenol + S-adenosyl-L-homocysteine + H(+) [RHEA:31411]
Other members. Genes: ubiB (GL300_01965, A0A844HGI8), GL300_07400 (A0A844HGX0), GL300_17140 (A0A844HLZ4), ubiU (GL300_19500, A0A844HSJ1), ubiV (GL300_19505, A0A844HT63)

Pathway: ubiquinone biosynthesis (cofactor biosynthesis) in Paracoccus litorisediminis.
